Carbohydrate-active enzymes of one genome, by CAZy family (locus or protein name [GenBank protein]).
Glycoside Hydrolases (GH) in 65 proteins; GlycosylTransferases (GT) in 44 proteins; Polysaccharide Lyases (PL) in 1 proteins; Carbohydrate Esterases (CE) in 5 proteins; Carbohydrate-Binding Modules (CBM) in 12 proteins

GH1
  SPE70_18170 (AscB) [WRR61988.1]
  SPE70_19530 [WRR62240.1]
  SPE70_14370 [WRR61320.1]
  SPE70_07835 [WRR64912.1]
  SPE70_22135 (BglA) [WRR62717.1]
  SPE70_21690 [WRR62639.1]
  SPE70_20690 [WRR62449.1]
  SPE70_20775 [WRR62466.1]
GH2
  SPE70_12455 [WRR65771.1]
  SPE70_10760 [WRR65457.1]
GH3
  SPE70_09145 (NagZ) [WRR65152.1]
  SPE70_18130 (BglX) [WRR61980.1]
  SPE70_20215 [WRR62366.1]
GH4
  SPE70_12900 [WRR65855.1]
  SPE70_01555 [WRR63771.1]
  SPE70_25525 [WRR63350.1]
  SPE70_25865 [WRR63410.1]
  SPE70_10275 [WRR65366.1]
GH5+CBM35
  SPE70_20780 [WRR62467.1]
GH8
  SPE70_24840 (BcsZ) [WRR63224.1]
  SPE70_24880 [WRR63232.1]
GH13
  SPE70_16930 (AmyA) [WRR61768.1]
  SPE70_02280 (TreC) [WRR63903.1]
  SPE70_25115 [WRR63275.1]
  SPE70_13730 [WRR61204.1]
GH18
  SPE70_10105 [WRR65332.1]
GH23
  SPE70_22410 (MltC) [WRR66124.1]
  SPE70_03305 (SltY) [WRR64090.1]
  SPE70_16295 (EmtA) [WRR61658.1]
  SPE70_01255 [WRR63716.1]
  SPE70_19825 (MltF) [WRR62298.1]
GH23+CBM50+CBM50
  SPE70_04565 (MltD) [WRR64321.1]
GH24
  SPE70_09455 [WRR65980.1]
GH31
  SPE70_07860 [WRR64916.1]
  SPE70_25535 (YicI) [WRR63352.1]
GH32
  SPE70_21750 [WRR66113.1]
  SPE70_06100 [WRR64604.1]
GH33
  SPE70_12580 [WRR65792.1]
GH36
  SPE70_00050 [WRR63508.1]
GH37
  SPE70_24780 [WRR63212.1]
  SPE70_16275 [WRR61654.1]
GH39
  SPE70_17830 [WRR61925.1]
GH42
  SPE70_05620 [WRR64517.1]
  SPE70_02085 [WRR63864.1]
GH43
  SPE70_03990 [WRR64221.1]
GH43+CBM91
  SPE70_23000 [WRR62874.1]
  SPE70_02530 [WRR63952.1]
GH53
  SPE70_05615 [WRR64516.1]
GH77
  SPE70_24335 (MalQ) [WRR63127.1]
GH78
  SPE70_13980 [WRR61248.1]
GH102
  SPE70_21325 (MltA) [WRR62570.1]
GH103
  SPE70_20590 (MltB) [WRR62430.1]
GH104
  SPE70_11250 [WRR65997.1]
GH105
  SPE70_16765 [WRR61744.1]
GH186
  SPE70_08940 (MdoG) [WRR65115.1]
  SPE70_14280 [WRR61304.1]
GHnc
  SPE70_17320 [WRR66077.1]
  SPE70_10600 [WRR65427.1]
  SPE70_25110 [WRR63274.1]
  SPE70_09100 (YceG) [WRR65144.1]
GT2
  SPE70_25245 [WRR66142.1]
  SPE70_25310 [WRR63310.1]
  SPE70_24900 (BcsA) [WRR63236.1]
  SPE70_24635 (ArnC) [WRR63185.1]
  SPE70_10790 [WRR65463.1]
  SPE70_24850 (BcsA) [WRR63226.1]
  SPE70_01605 (PgaC) [WRR63780.1]
  SPE70_17840 [WRR61927.1]
  SPE70_08945 (MdoH) [WRR65116.1]
  SPE70_17815 [WRR61922.1]
  SPE70_25320 [WRR63312.1]
GT4
  SPE70_17845 [WRR61928.1]
  SPE70_25300 [WRR63308.1]
  SPE70_17735 [WRR61907.1]
  SPE70_17825 [WRR61924.1]
  SPE70_25305 [WRR63309.1]
  SPE70_17730 (WbdC) [WRR61906.1]
GT4+GT4
  SPE70_17740 (WbdA) [WRR61908.1]
GT5
  SPE70_24390 (GlgA) [WRR63138.1]
GT9
  SPE70_09830 [WRR65985.1]
  SPE70_25270 (RfaC) [WRR63302.1]
  SPE70_25265 (RfaF) [WRR63301.1]
  SPE70_25295 (RfaQ) [WRR63307.1]
  SPE70_25285 [WRR63305.1]
GT19
  SPE70_04410 (LpxB) [WRR64298.1]
GT20
  SPE70_16780 (OtsA) [WRR61747.1]
GT26
  SPE70_00510 (WecG) [WRR63590.1]
GT28
  SPE70_03890 (MurG) [WRR64201.1]
GT30
  SPE70_25315 (WaaA) [WRR63311.1]
GT35
  SPE70_08580 [WRR65053.1]
  SPE70_24340 (MalP) [WRR63128.1]
  SPE70_24385 (GlgP) [WRR63137.1]
GT51
  SPE70_19680 (PbpC) [WRR62269.1]
  SPE70_23465 (MtgA) [WRR62961.1]
  SPE70_04255 (MrcB) [WRR64269.1]
  SPE70_24240 (MrcA) [WRR63108.1]
GT56
  SPE70_00500 [WRR63588.1]
GT73
  SPE70_25275 [WRR63303.1]
GT83
  SPE70_24620 (ArnT) [WRR63182.1]
GT119
  SPE70_03885 (FtsW) [WRR64200.1]
  SPE70_06910 (MrdB) [WRR64758.1]
GT120
  SPE70_00505 (WzyE) [WRR63589.1]
GT121
  SPE70_25280 [WRR63304.1]
GT122
  SPE70_17835 [WRR61926.1]
PL22
  SPE70_21780 [WRR62654.1]
CE4
  SPE70_13485 (PuuE) [WRR61161.1]
CE4+GH153
  SPE70_01610 (PgaB) [WRR63781.1]
CE8
  SPE70_07535 [WRR64853.1]
CE9
  SPE70_07070 (NagA) [WRR64780.1]
CE11
  SPE70_03920 (LpxC) [WRR64207.1]
CBM34+GH13
  SPE70_05170 (MalZ) [WRR64430.1]
CBM41+CBM48+GH13
  SPE70_04240 (PulA) [WRR64266.1]
CBM48+GH13
  SPE70_24400 (GlgX) [WRR63140.1]
  SPE70_24405 (GlgB) [WRR63141.1]
CBM50
  SPE70_21010 (NlpD) [WRR62510.1]
  SPE70_22065 (ActS) [WRR62704.1]
  SPE70_16675 (MepM) [WRR61727.1]

This is Klebsiella sp. ZJOU C1.